Protein modification > glycosylation > N-linked glycosylation > dolichol-phosphate-linked oligosaccharide precursor assembly > alpha-1,3-glucosyltransferase (ALG8)
Triticum aestivum, MapMan bin assignment (PLAZA 5.0)

Identifier: 18.1.1.4.10
Parent bin: Protein modification > glycosylation > N-linked glycosylation > dolichol-phosphate-linked oligosaccharide precursor assembly

Genes assigned to this bin (3):
- LOC123137815 (probable dolichyl pyrophosphate Glc1Man9GlcNAc2 alpha-1,3-glucosyltransferase)
- LOC123145130 (probable dolichyl pyrophosphate Glc1Man9GlcNAc2 alpha-1,3-glucosyltransferase)
- TraesCS6A03G0704700
